External stimuli response > light > red/far red light > substrate adaptor of phytochrome signalling SCF ubiquitin ligase (AFR)
Triticum dicoccoides, MapMan bin assignment (PLAZA 5.0)

Identifier: 26.1.1.5
Parent bin: External stimuli response > light > red/far red light

Genes assigned to this bin (4):
LOC119365974, TRIDC5AG026630, TRIDC7AG069360, TRIDC7BG063800
